# Protein homeostasis > ubiquitin-proteasome system > N-degron pathways > Ac/N-degron pathway > Doa10 E3 ubiquitin ligase complex > E2 ubiquitin-conjugating component Ubc33/34

Organism: Arabidopsis thaliana
Source: MapMan bin assignment (PLAZA 5.0)

Genes assigned to this bin (2):
- UBC33 (ubiquitin-conjugating enzyme 33)
- UBC34 (ubiquitin-conjugating enzyme 34)

Identifier: 19.2.1.1.1.3
Parent bin: Protein homeostasis > ubiquitin-proteasome system > N-degron pathways > Ac/N-degron pathway > Doa10 E3 ubiquitin ligase complex
